Organism: Psychromicrobium silvestre. Proteins placed by automatic annotation (unreviewed entries).

Sub-pathway: D-ribose 5-phosphate from beta-D-ribopyranose
Step 2 of 2: ribokinase (EC 2.7.1.15). Genes: rbsK (FHU41_000149, A0A7Y9LQW5)
  D-ribose + ATP = D-ribose 5-phosphate + ADP + H(+) [RHEA:13697]

Pathway: D-ribose degradation (carbohydrate metabolism) in Psychromicrobium silvestre.
